EMBL GEMs Acidithrix ferrooxidans Py F3: Valine, leucine, and isoleucine metabolism
Organism: Acidithrix ferrooxidans Py F3
19 reactions and 18 genes.
The model file names no subsystems; reactions are grouped by the subsystem or pathway that their identifiers have in BiGG, VMH, KEGG or MetaCyc, so a group may be only a fragment of its pathway.

1. 3-hydroxyisobutyryl-CoA hydrolase (3HBCOAHL), EC 3.1.2.4
   H2O + (S)-3-Hydroxyisobutyryl-CoA -> CoA + H+ + 3-Hydroxy-2-methylpropanoate  (cytosol)

2. 3-hydroxyisobutyrate dehydrogenase (HIBDkt), EC 1.1.1.35
   NAD+ + 3-Hydroxy-2-methylpropanoate -> H+ + NADH + (S)-Methylmalonate semialdehyde  (cytosol)

3. Acetolactate synthase (ACLS), EC 2.2.1.6
   H+ + 2 Pyruvate -> (S)-2-Acetolactate + CO2  (cytosol)
   Genes: (WP_052604051.1 and WP_082058741.1) or (WP_052605414.1 and WP_082058741.1) or (WP_052606385.1 and WP_082058741.1)

4. Ketol-acid reductoisomerase (2,3-dihydroxy-3-methylbutanoate) (KARA1), EC 1.1.1.86
   (R)-2,3-Dihydroxy-3-methylbutanoate + NADP+ <-> (S)-2-Acetolactate + H+ + NADPH  (cytosol)
   Genes: WP_052606384.1

5. Acyl CoA dehydrogenase  isobutyryl CoA (ACOADH2), EC 1.3.99.2
   O2 + 2 Isobutyryl-CoA -> 2 H2O + 2 2-Methylprop-2-enoyl-CoA  (cytosol)
   Genes: WP_052604572.1

6. Dihydroxy-acid dehydratase (2,3-dihydroxy-3-methylbutanoate) (DHAD1), EC 4.2.1.9
   (R)-2,3-Dihydroxy-3-methylbutanoate -> 3-Methyl-2-oxobutanoate + H2O  (cytosol)
   Genes: WP_052605935.1 or WP_052606386.1

7. 2-isopropylmalate synthase (IPPS), EC 2.3.3.13
   3-Methyl-2-oxobutanoate + Acetyl-CoA + H2O -> 3-Carboxy-3-hydroxy-4-methylpentanoate + CoA + H+  (cytosol)
   Genes: WP_052604587.1 or WP_052604598.1

8. 2-isopropylmalate hydratase (IPPMIb), EC 4.2.1.33
   2-Isopropylmaleate + H2O <-> 3-Carboxy-3-hydroxy-4-methylpentanoate  (cytosol)
   Genes: (WP_052604590.1 and WP_052604591.1) or (WP_052604590.1 and WP_052606960.1)

9. Valine transaminase (VALTA), EC 2.6.1.6
   2-Oxoglutarate + L-Valine <-> 3-Methyl-2-oxobutanoate + L-Glutamate  (cytosol)
   Genes: WP_052604556.1 or WP_052604588.1 or WP_082058363.1

10. Isoleucine transaminase (ILETA), EC 2.6.1.42
   2-Oxoglutarate + L-Isoleucine <-> (S)-3-Methyl-2-oxopentanoate + L-Glutamate  (cytosol)
   Genes: WP_052604556.1 or WP_052604588.1 or WP_082058363.1

11. Leucine transaminase (LEUTA), EC 2.6.1.67
   2-Oxoglutarate + L-Leucine <-> 4-Methyl-2-oxopentanoate + L-Glutamate  (cytosol)
   Genes: WP_052604556.1 or WP_082058363.1

12. Leucine transaminase (irreversible) (LEUTAi), EC 2.6.1.67
   4-Methyl-2-oxopentanoate + L-Glutamate -> 2-Oxoglutarate + L-Leucine  (cytosol)
   Genes: WP_052604588.1

13. 3-isopropylmalate dehydrogenase (IPMD), EC 1.1.1.85
   3-Carboxy-2-hydroxy-4-methylpentanoate + NAD+ -> 3-Carboxy-4-methyl-2-oxopentanoate + H+ + NADH  (cytosol)
   Genes: WP_052604589.1

14. 2-Oxo-4-methyl-3-carboxypentanoate decarboxylation (OMCDC), EC 1.1.1.85
   3-Carboxy-4-methyl-2-oxopentanoate + H+ -> 4-Methyl-2-oxopentanoate + CO2  (cytosol)
   Genes: none (spontaneous)

15. 3-isopropylmalate dehydratase (IPPMIa), EC 4.2.1.33
   3-Carboxy-2-hydroxy-4-methylpentanoate <-> 2-Isopropylmaleate + H2O  (cytosol)
   Genes: (WP_052604590.1 and WP_052604591.1) or (WP_052604590.1 and WP_052606960.1)

16. L-threonine deaminase (THRD_L), EC 4.3.1.19
   L-Threonine -> 2-Oxobutanoate + Ammonium  (cytosol)
   Genes: WP_052605423.1

17. 2-aceto-2-hydroxybutanoate synthase (ACHBS), EC 2.2.1.6
   2-Oxobutanoate + H+ + Pyruvate -> (S)-2-Aceto-2-hydroxybutanoate + CO2  (cytosol)
   Genes: WP_052605414.1 and WP_082058741.1

18. Ketol-acid reductoisomerase (2-Acetolactate) (KARA2), EC 1.1.1.86
   (S)-2-Aceto-2-hydroxybutanoate + H+ + NADPH <-> (R)-2,3-Dihydroxy-3-methylpentanoate + NADP+  (cytosol)
   Genes: WP_052606384.1

19. Dihydroxy-acid dehydratase (2,3-dihydroxy-3-methylpentanoate) (DHAD2), EC 4.2.1.9
   (R)-2,3-Dihydroxy-3-methylpentanoate -> (S)-3-Methyl-2-oxopentanoate + H2O  (cytosol)
   Genes: WP_052605935.1